Selenocysteinyl-tRNA(Sec) biosynthesis in Streptomyces dysideae

Class: Aminoacyl-tRNA biosynthesis. Proteins placed by automatic annotation (unreviewed entries).

Sub-pathway: L-seryl-tRNA(Sec) from L-serine and tRNA(Sec)
Step 1 of 1: serine--tRNA ligase (EC 6.1.1.11). Genes: serS (AQJ91_08500, A0A117S1D9)
  tRNA(Sec) + L-serine + ATP = L-seryl-tRNA(Sec) + AMP + diphosphate + H(+) [RHEA:42580]
  tRNA(Ser) + L-serine + ATP = L-seryl-tRNA(Ser) + AMP + diphosphate + H(+) [RHEA:12292]
